A KEGG organism pathway
Organism: Fluviispira sanaruensis (Prokaryotes > Bacteria > Bdellovibrionota > Fluviispira)
Projected from a reference pathway through KEGG orthologs, so not all of it need apply to this organism.

Reactions
Nitric oxide => Nitrous oxide. 2 Nitric oxide + 2 Ferrocytochrome c + 2 H+ <=> Nitrous oxide + 2 Ferricytochrome c + H2O (R00294, EC 1.7.2.5). Catalysed by nitric oxide reductase subunit B: JCM31447_07110.
Ammonia => L-Glutamine. ATP + L-Glutamate + Ammonia <=> ADP + Orthophosphate + L-Glutamine (R00253, EC 6.3.1.2). Catalysed by glutamine synthetase: JCM31447_19460.
L-Glutamate <=> Ammonia. L-Glutamate + NAD+ + H2O <=> 2-Oxoglutarate + Ammonia + NADH + H+ (R00243, EC 1.4.1.2). Catalysed by glutamate dehydrogenase: JCM31447_05450.
CO2 => HCO3-. HCO3- + H+ <=> CO2 + H2O (R10092, EC 4.2.1.1). Catalysed by carbonic anhydrase: JCM31447_15550, JCM31447_15910; carbonic anhydrase: JCM31447_05660, JCM31447_09590, JCM31447_16320.
2-Nitropropane => Nitrite. Ethylnitronate + Oxygen + Reduced FMN <=> Acetaldehyde + Nitrite + FMN + H2O (R00025, EC 1.13.12.16). Catalysed by nitronate monooxygenase: JCM31447_02270, JCM31447_03380.

Name of this pathway: Nitrogen metabolism - Fluviispira sanaruensis
KEGG pathway sbf00910
Class: Metabolism > Energy metabolism

The biological process of the nitrogen cycle is a complex interplay among different microorganisms catalyzing different reactions, where nitrogen is found in various oxidation states ranging from +5 in nitrate to -3 in ammonia. The core nitrogen cycle involves four reduction pathways and two oxidation pathways. Nitrogen fixation is the process of reducing atmospheric molecular nitrogen to ammonia, a biologically useful reduced form incorporated into amino acids and other vital compounds. The ability of fixing atmospheric nitrogen by the nitrogenase enzyme complex is present in restricted prokaryotes (diazotrophs). The other reduction pathways are assimilatory nitrate reduction and dissimilatory nitrate reduction both for conversion to ammonia, and denitrification. Denitrification is a respiration in which nitrate or nitrite is reduced as a terminal electron acceptor under low oxygen or anoxic conditions, producing gaseous nitrogen compounds (N2, NO and N2O) to the atmosphere. The two oxidation pathways are nitrification and anaerobic ammonium oxidation (anammox). Nitrification is the oxidation of ammonia (NH3) with oxygen into nitrite followed by the oxidation of nitrite into nitrate. The first step is performed by ammonia-oxidizing microorganisms (e.g., Nitrosomonas and Nitrosococcus) and the second step by nitrite-oxidizing microorganisms (e.g., Nitrobacter). Anammox is a biochemical process of oxidizing ammonium (NH4+) into dinitrogen gas (N2) using nitrite as an electron acceptor. It occurs in the anammoxosome, a membrane bound compartment inside the cytoplasm, of anammox bacteria (e.g., Planctomycetes).
